7998 (GEMsforTrophicLevels): Glycolysis / Gluconeogenesis
Organism: Ictalurus punctatus
40 reactions and 76 genes.

reaction | equation | compartment | EC | gene rule | PMID
HMR_3905 | ethanol + NAD+ => acetaldehyde + H+ + NADH | cytosol | 1.1.1.1, 1.1.1.71 | ENSIPUG00000003705 or ENSIPUG00000003792 or ENSIPUG00000004945 or ENSIPUG00000007448 or ENSIPUG00000014218 | 10868354, 12491384, 12818203, 14674758, 15289102, 15299346, 15327949, 15682493, 15713978
HMR_4283 | acetaldehyde + H2O + NADP+ => acetate + 2 H+ + NADPH | cytosol | 1.2.1.5 | ENSIPUG00000001062 or ENSIPUG00000007886 or ENSIPUG00000008571 or ENSIPUG00000010995 or ENSIPUG00000023124 | 16411662, 2060039, 7779080, 8155713, 8605195, 9228057
HMR_4097 | acetate + ATP + CoA => acetyl-CoA + AMP + PPi | cytosol | 6.2.1.1 | ENSIPUG00000005494 | 10843999, 11150295, 2884217, 4737256, 5995
HMR_4133 | acetate + ATP + H+ => acetyl adenylate + PPi | cytosol | 6.2.1.1 | ENSIPUG00000005494 | 10843999, 14086739, 238571, 2901103
HMR_4108 | acetyl adenylate + CoA => acetyl-CoA + AMP + H+ | cytosol | 6.2.1.1 | ENSIPUG00000005494 | 10843999, 14086739, 238571, 2901103
HMR_3907 | ethanol + NADP+ => acetaldehyde + H+ + NADPH | cytosol | 1.1.1.2 | ENSIPUG00000006321 | -
HMR_4137 | CoA + NAD+ + pyruvate => acetyl-CoA + CO2 + NADH | mitochondria | 1.2.4.1, 2.3.1.12, 1.8.1.4, 1.2.1.51 | (ENSIPUG00000014101 or ENSIPUG00000021329) and ENSIPUG00000000824 and ENSIPUG00000010279 and ENSIPUG00000019876 and ENSIPUG00000024098 | 11079566, 2643922, 8548923, 2249846
HMR_4281 | H+ + NADH + pyruvate <=> L-lactate + NAD+ | peroxisome | 1.1.1.27 | ENSIPUG00000005569 or ENSIPUG00000005875 or ENSIPUG00000023078 or ENSIPUG00000024141 | 12042361, 17045662, 7449128, 9927705
HMR_8357 | acetaldehyde + H2O + NAD+ => acetate + 2 H+ + NADH | mitochondria | 1.2.1.3 | ENSIPUG00000002039 or ENSIPUG00000002666 or ENSIPUG00000007886 or ENSIPUG00000008571 or ENSIPUG00000010995 or ENSIPUG00000016544 | -
HMR_4099 | acetate + ATP + CoA => acetyl-CoA + AMP + PPi | mitochondria | 6.2.1.1 | ENSIPUG00000003311 or ENSIPUG00000024454 | 10843999, 11150295, 2884217, 4737256, 5995
HMR_4360 | H2O + methylglyoxal + NADP+ => 2 H+ + NADPH + pyruvate | cytosol | 1.2.1.49 | ENSIPUG00000004945 | 20958, 4383524, 4391087, 6014, 7107625, 7107626, 7144586, 7763257, 7993370
HMR_4388 | H+ + NADH + pyruvate <=> L-lactate + NAD+ | cytosol | 1.1.1.27 | ENSIPUG00000005569 or ENSIPUG00000005875 or ENSIPUG00000023078 or ENSIPUG00000024141 | 12042361, 17045662, 7449128, 9927705
HMR_4363 | 2-phospho-D-glycerate <=> H2O + PEP | cytosol | 4.2.1.11 | ENSIPUG00000004425 or ENSIPUG00000005498 or ENSIPUG00000016604 or ENSIPUG00000020777 or ENSIPUG00000020859 | 3536714, 7357031
HMR_4358 | ADP + H+ + PEP => ATP + pyruvate | cytosol | 2.7.1.40 | ENSIPUG00000000042 or ENSIPUG00000001661 or ENSIPUG00000010651 or ENSIPUG00000012866 or ENSIPUG00000016671 or ENSIPUG00000017595 or ENSIPUG00000023740 | 1009117, 7154942
HMR_4365 | 2-phospho-D-glycerate <=> 3-phospho-D-glycerate | cytosol | 5.4.2.11 | ENSIPUG00000000343 or ENSIPUG00000003558 or ENSIPUG00000006178 or ENSIPUG00000007742 | 2840859, 6322090, 9688259
HMR_4368 | 1,3-bisphospho-D-glycerate + ADP <=> 3-phospho-D-glycerate + ATP | cytosol | 2.7.2.3 | ENSIPUG00000007651 | 367367, 4203909
HMR_4370 | 1,3-bisphospho-D-glycerate + H2O => 3-phospho-D-glycerate + H+ + Pi | cytosol | 3.6.1.7 | ENSIPUG00000006674 or ENSIPUG00000007512 | -
HMR_4371 | 1,3-bisphospho-D-glycerate => 2,3-bisphospho-D-glycerate + H+ | cytosol | 5.4.2.1, 5.4.2.4 | ENSIPUG00000000343 or ENSIPUG00000003558 or ENSIPUG00000006178 or ENSIPUG00000007742 | -
HMR_4372 | 2,3-bisphospho-D-glycerate + H2O => 3-phospho-D-glycerate + Pi | cytosol | 3.1.3.13 | ENSIPUG00000006178 | -
HMR_4373 | 1,3-bisphospho-D-glycerate + H+ + NADH <=> GAP + NAD+ + Pi | cytosol | 1.2.1.12 | ENSIPUG00000007211 or ENSIPUG00000007949 | 12027953, 14993695, 3370218, 7144574
HMR_4375 | DHAP + GAP <=> fructose-1,6-bisphosphate | cytosol | 4.1.2.13 | ENSIPUG00000008790 or ENSIPUG00000014950 or ENSIPUG00000016805 or ENSIPUG00000016952 | 10641038, 10797566, 12417303, 12676688, 1392515, 2752067
HMR_4377 | fructose-1,6-bisphosphate + H2O => fructose-6-phosphate + Pi | cytosol | 3.1.3.11 | ENSIPUG00000011685 | 15295071, 214743, 3032541
HMR_4379 | ATP + fructose-6-phosphate => ADP + fructose-1,6-bisphosphate + H+ | cytosol | 2.7.1.11 | ENSIPUG00000000738 or ENSIPUG00000006656 or ENSIPUG00000007582 or ENSIPUG00000019977 or ENSIPUG00000021701 | 12049998, 5667967
HMR_4301 | fructose-6-phosphate + UTP => fructose-1,6-bisphosphate + H+ + UDP | cytosol | 2.7.1.11 | ENSIPUG00000000738 or ENSIPUG00000006656 or ENSIPUG00000007582 or ENSIPUG00000019977 or ENSIPUG00000021692 or ENSIPUG00000021701 | 11945275, 4276999
HMR_4381 | fructose-6-phosphate <=> glucose-6-phosphate | cytosol | 5.3.1.9 | ENSIPUG00000009854 or ENSIPUG00000022840 | 2272676, 2843500
HMR_4396 | glucose-1-phosphate <=> glucose-6-phosphate | cytosol | 5.4.2.2, 5.4.2.5, 5.4.2.6, 5.2.2.2 | ENSIPUG00000001424 or ENSIPUG00000007906 or ENSIPUG00000013527 | 600270
HMR_7748: Alpha-D-Glucose 6-Phosphate Ketol-Isomerase | beta-D-glucose-6-phosphate <=> glucose-6-phosphate | cytosol | 5.3.1.9 | ENSIPUG00000009854 or ENSIPUG00000022840 | -
HMR_7749: Beta-D-Glucose 6-Phosphate Ketol-Isomerase | beta-D-glucose-6-phosphate <=> fructose-6-phosphate | cytosol | 5.3.1.9 | ENSIPUG00000009854 or ENSIPUG00000022840 | -
HMR_4391 | DHAP <=> GAP | cytosol | 5.3.1.1 | ENSIPUG00000006988 | 1168838, 15262334, 15522269, 1959537, 2339591
HMR_6410 | H+ + lipoamide + pyruvate => CO2 + S-acetyldihydrolipoamide | mitochondria | 1.2.4.1 | (ENSIPUG00000014101 or ENSIPUG00000021329) and ENSIPUG00000010279 | 18032470, 2323578, 2748588
HMR_6412 | CoA + S-acetyldihydrolipoamide => acetyl-CoA + dihydrolipoamide | mitochondria | 2.3.1.12 | (ENSIPUG00000014101 or ENSIPUG00000021329) and ENSIPUG00000000824 and ENSIPUG00000010279 and ENSIPUG00000019876 | 12108679, 14741190
HMR_7745 | beta-D-glucose <=> glucose | cytosol | 5.1.3.3 | ENSIPUG00000002550 | -
HMR_4394 | ATP + glucose => ADP + glucose-6-phosphate + H+ | cytosol | 2.7.1.1, 2.7.1.2, 2.7.1.147 | ENSIPUG00000004068 or ENSIPUG00000011205 or ENSIPUG00000015800 or ENSIPUG00000015851 or ENSIPUG00000017279 | 16906315, 7061426, 7150652, 8717435
HMR_7746 | ATP + beta-D-glucose => ADP + beta-D-glucose-6-phosphate + H+ | cytosol | 2.7.1.1, 2.7.1.2 | ENSIPUG00000004068 or ENSIPUG00000015800 or ENSIPUG00000015851 or ENSIPUG00000017279 | -
HMR_7747 | ADP + beta-D-glucose => AMP + beta-D-glucose-6-phosphate + H+ | cytosol | 2.7.1.147 | ENSIPUG00000011205 | -
HMR_8360 | ethanol + H2O2 => acetaldehyde + 2 H2O | peroxisome | 1.11.1.6 | ENSIPUG00000016679 or ENSIPUG00000017081 | -
G3PD2m: Glycerol-3-Phosphate Dehydrogenase (FAD), Mitochondrial | FAD [mitochondria] + sn-glycerol-3-phosphate [cytosol] => DHAP [cytosol] + FADH2 [mitochondria] | several | 1.1.99.5 | ENSIPUG00000021509 | 11385633, 8549872
HMR_4355 | DHAP + erythrose-4-phosphate => sedoheptulose-1,7-bisphosphate | cytosol | 4.1.2.13 | ENSIPUG00000008790 or ENSIPUG00000014950 or ENSIPUG00000016805 or ENSIPUG00000016952 | 10214945, 2198022, 4052378, 4084320, 6952783
HMR_4521 | glucose-6-phosphate + H2O => glucose + Pi | endoplasmic reticulum | 3.1.3.9 | ENSIPUG00000010702 or ENSIPUG00000014752 | 12101013, 12485600, 1662952, 6291517, 6321405, 6935637
HMR_8652 | carbamoyl-phosphate + glucose => CO2 + glucose-6-phosphate + NH3 | endoplasmic reticulum | 3.1.3.9 | ENSIPUG00000010702 or ENSIPUG00000014752 | -